GDP-alpha-D-mannose biosynthesis in Alteromonas confluentis

Class: Nucleotide-sugar biosynthesis. Proteins placed by automatic annotation (unreviewed entries).

Sub-pathway: GDP-alpha-D-mannose from alpha-D-mannose 1-phosphate (GTP route)
Step 1 of 1: mannose-1-phosphate guanylyltransferase (EC 2.7.7.13). Genes: BFC18_06230 (A0A1E7ZE02)
  alpha-D-mannose 1-phosphate + GTP + H(+) = GDP-alpha-D-mannose + diphosphate [RHEA:15229]
